Protein lipoylation via endogenous pathway in Roseitalea porphyridii

Class: Protein modification. Proteins placed by automatic annotation (unreviewed entries).

Sub-pathway: protein N(6)-(lipoyl)lysine from octanoyl-[acyl-carrier-protein]
Step 1 of 2: lipoyl(octanoyl) transferase (EC 2.3.1.181). Genes: lipB (E0E05_10050, A0A4P6V2G5)
  octanoyl-[ACP] + L-lysyl-[protein] = N(6)-octanoyl-L-lysyl-[protein] + holo-[ACP] + H(+) [RHEA:17665]
Step 2 of 2: lipoyl synthase (EC 2.8.1.8). Genes: lipA (E0E05_08900, A0A4P6V2N3)
  [[Fe-S] cluster scaffold protein carrying a second [4Fe-4S](2+) cluster] + N(6)-octanoyl-L-lysyl-[protein] + 2 oxidized [2Fe-2S]-[ferredoxin] + 2 S-adenosyl-L-methionine + 4 H(+) = [[Fe-S] cluster scaffold protein] + N(6)-[(R)-dihydrolipoyl]-L-lysyl-[protein] + 4 Fe(3+) + 2 hydrogen sulfide + 2 5'-deoxyadenosine + 2 L-methionine + 2 reduced [2Fe-2S]-[ferredoxin] [RHEA:16585]
